RNA processing > RNA surveillance > exosome complex > associated co-factor activities > regulatory cofactor (RIPR)
Triticum turgidum, MapMan bin assignment (PLAZA 5.0)

Identifier: 16.4.1.2.8
Parent bin: RNA processing > RNA surveillance > exosome complex > associated co-factor activities

Genes assigned to this bin (2):
- TRITD1Av1G211220
- TRITD1Bv1G213160
